Fatty acid degradation - Methanobacterium lacus
KEGG pathway mel00071
Organism: Methanobacterium lacus (Prokaryotes > Archaea > Methanobacteriota > Methanobacterium)
Derived from the reference map by orthology, which does not show that the pathway is active here.
Class: Metabolism > Lipid metabolism

Reactions:
  3-Oxohexanoyl-CoA <=> Butanoyl-CoA + Acetyl-CoA. Acetyl-CoA + Butanoyl-CoA <=> CoA + 3-Oxohexanoyl-CoA (R01177, EC 2.3.1.9). Catalysed by acetyl-CoA C-acetyltransferase: Metbo_1377.
  Acetoacetyl-CoA <=> Acetyl-CoA. 2 Acetyl-CoA <=> CoA + Acetoacetyl-CoA (R00238, EC 2.3.1.9). Catalysed by acetyl-CoA C-acetyltransferase: Metbo_1377.
  Hexadecanoic acid <=> Palmitoyl-CoA. ATP + Hexadecanoic acid + CoA <=> AMP + Palmitoyl-CoA + Diphosphate (R01280, EC 6.2.1.3). Catalysed by long-chain-fatty-acid---CoA ligase: Metbo_0278.

Modules complete in this genome:
  beta-Oxidation, acyl-CoA synthesis (M00086)
